# Valine, leucine and isoleucine biosynthesis - Weissella jogaejeotgali
KEGG pathway wjo00290
Organism: Weissella jogaejeotgali (Prokaryotes > Bacteria > Bacilli > Weissella)
Projected from a reference pathway through KEGG orthologs, so not all of it need apply to this organism.
Only part of this genome's gene assignments is listed here.
Class: Metabolism > Amino acid metabolism

Reactions:
Pyruvate => (S)-2-Acetolactate. (S)-2-Acetolactate + CO2 <=> 2 Pyruvate (R00226, EC 2.2.1.6). Catalysed by acetolactate synthase I/II/III large subunit: FOL01_1601.
3-Methyl-2-oxobutanoic acid => L-Valine. L-Valine + 2-Oxoglutarate <=> 3-Methyl-2-oxobutanoic acid + L-Glutamate (R01214, EC 2.6.1.42). Catalysed by branched-chain amino acid aminotransferase: FOL01_0081.
2-Oxobutanoate => (S)-2-Aceto-2-hydroxybutanoate. Pyruvate + 2-Oxobutanoate <=> (S)-2-Aceto-2-hydroxybutanoate + CO2 (R08648, EC 2.2.1.6). Catalysed by acetolactate synthase I/II/III large subunit: FOL01_1601.
(S)-3-Methyl-2-oxopentanoic acid => L-Isoleucine. L-Isoleucine + 2-Oxoglutarate <=> (S)-3-Methyl-2-oxopentanoic acid + L-Glutamate (R02199, EC 2.6.1.42). Catalysed by branched-chain amino acid aminotransferase: FOL01_0081.
L-Leucine <=> 4-Methyl-2-oxopentanoate. L-Leucine + 2-Oxoglutarate <=> 4-Methyl-2-oxopentanoate + L-Glutamate (R01090, EC 2.6.1.42). Catalysed by branched-chain amino acid aminotransferase: FOL01_0081.
